# Nucleocytoplasmic transport - Candidatus Bathyarchaeota archaeon BA2
KEGG pathway barb03013
Organism: Candidatus Bathyarchaeota archaeon BA2 (Prokaryotes > Archaea > Bathyarchaeota > unclassified Bathyarchaeota)
The steps and any description are KEGG's general ones. This genome's genes are matched to them by orthology.
Only part of this genome's gene assignments is listed here.
Class: Genetic Information Processing > Translation

Genes
  tuf (AOA66_1001): elongation factor 1-alpha [K03231]
